Polypeptide chain elongation in Clunio marinus

Class: Protein biosynthesis. Proteins placed by automatic annotation (unreviewed entries).

Other members. Genes: putative Elongation factor G (CLUMA_CG007042, A0A1J1I174)
